Organism: Stappia albiluteola. Proteins placed by automatic annotation (unreviewed entries).

Member: acyl phosphate:glycerol-3-phosphate acyltransferase (EC 2.3.1.275). Genes: plsY (H2509_12845, A0A839AGK6)
  an acyl phosphate + sn-glycerol 3-phosphate = a 1-acyl-sn-glycero-3-phosphate + phosphate [RHEA:34075]
Member: phosphate acyltransferase (EC 2.3.1.274). Genes: plsX (H2509_04025, A0A839AC82)
  a fatty acyl-[ACP] + phosphate = an acyl phosphate + holo-[ACP] [RHEA:42292]

Pathway: phospholipid metabolism (lipid metabolism) in Stappia albiluteola.
